# Homologous recombination - Thermosulfurimonas marina
KEGG pathway tmai03440
Organism: Thermosulfurimonas marina (Prokaryotes > Bacteria > Thermodesulfobacteriota > Thermosulfurimonas)
Projected from a reference pathway through KEGG orthologs, so not all of it need apply to this organism.
Class: Genetic Information Processing > Replication and repair

Homologous recombination (HR) is essential for the accurate repair of DNA double-strand breaks (DSBs), potentially lethal lesions. HR takes place in the late S-G2 phase of the cell cycle and involves the generation of a single-stranded region of DNA, followed by strand invasion, formation of a Holliday junction, DNA synthesis using the intact strand as a template, branch migration and resolution. It is investigated that RecA/Rad51 family proteins play a central role. The breast cancer susceptibility protein Brca2 and the RecQ helicase BLM (Bloom syndrome mutated) are tumor suppressors that maintain genome integrity, at least in part, through HR.

## Genes
* recJ (FVE67_07800): single-stranded-DNA-specific exonuclease RecJ [K07462; EC 3.1.-.-]
* FVE67_06330: single-stranded DNA-binding protein [K03111]
* recO (FVE67_06700): DNA repair protein RecO [K03584]
* recR (FVE67_06050): recombination protein RecR [K06187]
* recA (FVE67_07765): recombinase RecA [K03553]
* polA (FVE67_05000): DNA polymerase I [K02335; EC 2.7.7.7]
* FVE67_04425: Holliday junction branch migration protein RuvA [K03550]
* ruvB (FVE67_04420): Holliday junction branch migration DNA helicase RuvB [K03551; EC 5.6.2.4]
* ruvC (FVE67_04430): crossover junction endodeoxyribonuclease RuvC [K01159; EC 3.1.21.10]
* recG (FVE67_02780): ATP-dependent DNA helicase RecG [K03655; EC 5.6.2.4]
* dnaE (FVE67_05640): DNA polymerase III subunit alpha [K02337; EC 2.7.7.7]
* dnaN (FVE67_05125): DNA polymerase III subunit beta [K02338; EC 2.7.7.7]
* dnaX (FVE67_06060): DNA polymerase III subunit gamma/tau [K02343; EC 2.7.7.7]
* holA (FVE67_01825): DNA polymerase III subunit delta [K02340; EC 2.7.7.7]
* holB (FVE67_06385): DNA polymerase III subunit delta' [K02341; EC 2.7.7.7]
* priA (FVE67_00340): primosomal protein N' [K04066; EC 5.6.2.4]
